Pathway: Glycosaminoglycan biosynthesis - chondroitin sulfate / dermatan sulfate - Poecilia latipinna (sailfin molly)
KEGG pathway plai00532
Organism: Poecilia latipinna (sailfin molly) (Eukaryotes > Animals > Fishes > other Teleostei)
Projected from a reference pathway through KEGG orthologs, so not all of it need apply to this organism.
Class: Metabolism > Glycan biosynthesis and metabolism

Glycosaminoglycans (GAGs) are linear polysaccharide chains consisting of repeating disaccharide units and form proteglycans by covalently attaching to their core proteins. Chondroitin sulfate (CS) is a glycosaminoglycan with the disaccharide unit of beta-D-galactosamine (GalNAc) and beta-D-glucuronic acid (GlcA), and often modified with ester-linked sulfate at certain positions. Dermatan sulfate (DS) is a modified form of CS, in which a portion of D-glucuronate residues is epimerized to L-iduronates (IdoA). CS and DS are linked to serine residues in core proteins via a linkage tetrasaccharide formed by the transfer of xylose and three more residues. The assembly process of CS is initiated by transferring GalNAc residue to the linkage tetrasaccharide. The polymerization is catalyzed by bifunctional enzymes (chondroitin synthases) possessing both beta 1,3 glucuronosyltransferase and beta 1,4 N-acetylgalactosaminyltransferase activities. Chondroitin polymerization also requires the action of the chondroitin polymerizing factor. There are various O-sulfation patterns in CS and DS, where 4-O sulfation and 6-O sulfation of GalNAc and 2-O-sulfation of the uronic acids (GlcA / IdoA) are mainly found.

## Glycosaminoglycan biosynthesis, linkage tetrasaccharide (module M00057, complete in this genome)
Step 1: [Protein]-L-serine => (Xyl)1 (Ser)1. UDP-D-xylose + [Protein]-L-serine <=> UDP + G00154 (R05925, EC 2.4.2.26). Catalysed by protein xylosyltransferase: xylt1 (106942985), xylt2 (106957412), 106958720.
Step 2: (Xyl)1 (Ser)1 => (Gal)1 (Xyl)1 (Ser)1. UDP-D-galactose + G00154 <=> UDP + G00155 (R05926, EC 2.4.1.133). Catalysed by xylosylprotein 4-beta-galactosyltransferase: b4galt7 (106935904).
Step 3: (Gal)1 (Xyl)1 (Ser)1 => (Gal)2 (Xyl)1 (Ser)1. UDP-D-galactose + G00155 <=> UDP + G00156 (R05927, EC 2.4.1.134). Catalysed by galactosylxylosylprotein 3-beta-galactosyltransferase: b3galt6 (106955120).
Step 4: (Gal)2 (Xyl)1 (Ser)1 => (Gal)2 (GlcA)1 (Xyl)1 (Ser)1. UDP-D-glucuronate + G00156 <=> UDP + G00157 (R05928, EC 2.4.1.135). Catalysed by galactosylgalactosylxylosylprotein 3-beta-glucuronosyltransferase 3: b3gat3 (106948298).

## Glycosaminoglycan biosynthesis, chondroitin sulfate backbone (module M00058, complete in this genome)
Step 1: (Gal)2 (GlcA)1 (Xyl)1 (Ser)1 => (Gal)2 (GalNAc)1 (GlcA)1 (Xyl)1 (Ser)1. UDP-N-acetyl-D-galactosamine + G00157 <=> UDP + G00158 (R05929, EC 2.4.1.174). Catalysed by chondroitin sulfate N-acetylgalactosaminyltransferase 1/2: 106941788, 106944945, csgalnact2 (106951788).
Step 2: (Gal)2 (GalNAc)1 (GlcA)1 (Xyl)1 (Ser)1 => (Gal)2 (GalNAc)1 (GlcA)2 (Xyl)1 (Ser)1. UDP-D-glucuronate + G00158 <=> UDP + G00159 (R05931, EC 2.4.1.226). Catalysed by chondroitin polymerizing factor: 106950302, chpfa (106959324); chondroitin polymerizing factor 2: 106943360; chondroitin sulfate synthase: chsy1 (106960773).
Step 3: (Gal)2 (GalNAc)1 (GlcA)2 (Xyl)1 (Ser)1 => (Gal)2 (GalNAc)2 (GlcA)2 (Xyl)1 (Ser)1. UDP-N-acetyl-D-galactosamine + G00159 <=> UDP + G00160 (R05932, EC 2.4.1.175). Catalysed by chondroitin polymerizing factor: 106950302, chpfa; chondroitin sulfate synthase: chsy1.

## Further reactions
Chondroitin <=> Dermatan (R04104, EC 5.1.3.19). Catalysed by chondroitin-glucuronate 5-epimerase: dse (106943265), 106947340, 106965128.

## Other genes on the map
chst13 (106955157): carbohydrate sulfotransferase 11-like isoform X1 [K01017; EC 2.8.2.5]
chst11 (106960211): carbohydrate sulfotransferase 11 [K01017; EC 2.8.2.5]
106963185: carbohydrate sulfotransferase 11-like [K01017; EC 2.8.2.5]
106959826: carbohydrate sulfotransferase 3-like [K01020; EC 2.8.2.17]
chst3 (106961143): carbohydrate sulfotransferase 3 [K01020; EC 2.8.2.17]
106937518: uronyl 2-sulfotransferase-like [K03193; EC 2.8.2.-]
106949015: uronyl 2-sulfotransferase-like [K03193; EC 2.8.2.-]
chst12a (106936354): carbohydrate sulfotransferase 12 [K04742; EC 2.8.2.5]
chst7 (106939485): carbohydrate sulfotransferase 7 [K04743; EC 2.8.2.17]
chst14 (106963401): carbohydrate sulfotransferase 14 [K08105; EC 2.8.2.35]
chst15a (106947801): carbohydrate sulfotransferase 15-like [K08106; EC 2.8.2.33]
chst15 (106951739): carbohydrate sulfotransferase 15 [K08106; EC 2.8.2.33]

## Modules complete in this genome
Glycosaminoglycan biosynthesis, linkage tetrasaccharide (M00057)
Glycosaminoglycan biosynthesis, chondroitin sulfate backbone (M00058)
